Reactions with no subsystem in Roseivirga echinicomitans KMM 6058
Subsystem of EMBL GEMs Roseivirga echinicomitans KMM 6058, a genome-scale metabolic model of Roseivirga echinicomitans KMM 6058. It holds 16 reactions and 13 genes.

- H+ + NADH + Ammonium + Pyruvate → L-Alanine + H2O + NAD+ in the cytosol. L-alanine dehydrogenase (EC 1.4.1.1), encoded by WP_068415882.1.
- 0.000215957 10-Formyltetrahydrofolate + 0.497466 L-Alanine + 0.000215957 S-Adenosyl-L-methionine + 0.286451 L-Arginine + 0.233442 L-Asparagine + 0.233442 L-Aspartate + 52.4155 ATP + 0.00504062 Calcium + 0.00504062 Chloride + 0.000557809 CoA + 9.68419e-05 Co2+ + 0.129292 CTP + 0.000686609 Cu2+ + 0.0886878 L-Cysteine + 0.0253397 DATP + 0.0261638 DCTP + 0.0261638 DGTP + 0.0253397 DTTP + 0.000215957 FAD + 0.00650293 Fe2+ + 0.00756142 Fe3+ + 0.254849 L-Glutamine + 0.254849 L-Glutamate + 0.59329 Glycine + 0.208303 GTP + 47.0666 H2O + 0.0917461 L-Histidine + 0.281354 L-Isoleucine + 0.189029 Potassium + 0.436303 L-Leucine + 0.332324 L-Lysine + 0.148832 L-Methionine + 0.00840103 Magnesium + 0.000215957 5,10-Methylenetetrahydrofolate + 0.000669178 Mn2+ + 9.68419e-05 Menaquinol 8 + 0.00177318 NAD+ + 0.000432883 NADP+ + 0.179414 L-Phenylalanine + 0.214074 L-Proline + 0.000215957 Pyridoxal 5'-phosphate + 0.000215957 Riboflavin + 0.208977 L-Serine + 0.004201 Sulfate + 0.000215957 5,6,7,8-Tetrahydrofolate + 0.000215957 Thiamine diphosphate + 0.245675 L-Threonine + 0.0550478 L-Tryptophan + 0.133541 L-Tyrosine + 0.0968419 Undecaprenyl-diphospho-N-acetylmuramoyl-(N-acetylglucosamine)-L-ala-D-glu-meso-2,6-diaminopimeloyl-D-ala-D-ala + 0.139553 UTP + 0.409798 L-Valine + 0.000330231 Zinc → 52.2462 ADP + 52.2462 H+ + 52.242 Phosphate + 0.749462 Diphosphate in the cytosol. Biomass reaction, no gene assigned.
- Arsenate + Reduced thioredoxin → Arsenite + H2O + Oxidized thioredoxin in the cytosol. Arsenate reductase (thioredoxin) (EC 1.20.4.4), encoded by WP_084362788.1.
- 4-Carboxymuconolactone → CO2 + H+ + 5-Oxo-4,5-dihydrofuran-2-acetate in the cytosol. 4 carboxymuconolactone decarboxylase (EC 4.1.1.44), no gene assigned.
- L-Homocysteine + L-Serine → H2O + L Cystathionine in the cytosol. Cystathionine b synthase, no gene assigned.
- H2O + L Cystathionine → 2-Oxobutanoate + L-Cysteine + Ammonium in the cytosol. Cystathionine g lyase, encoded by WP_068413314.1.
- L-Cysteine + H+ + NADPH → L-Alanine + Hydrogen sulfide + NADP+ in the cytosol. Cysteine lyase (nadph), encoded by WP_068418438.1.
- 2 Reduced glutathione + S-Sulfo-L-cysteine ⇌ L-Cysteine + Oxidized glutathione + H+ + Sulfite in the cytosol. SCYSSL, no gene assigned.
- (S)-3-Hydroxydodecanoyl-CoA ⇌ H2O + Trans Dodec 2 enoyl CoA in the cytosol. 3 hydroxyacyl CoA dehydratase  3 hydroxydodecanoyl CoA, encoded by WP_068414432.1.
- Oxidized glutathione + 2 H2O ⇌ 2 Reduced glutathione + Hydrogen peroxide in the extracellular space. Glutathione peroxidase, encoded by WP_084362848.1.
- Acetoacetyl-CoA + H+ + NADH ⇌ NAD+ + S 3 Hydroxybutyryl CoA in the cytosol. 3 hydroxyacyl CoA dehydrogenase  acetoacetyl CoA, encoded by WP_068410937.1 or WP_068413565.1.
- S 3 Hydroxybutyryl CoA ⇌ Crotonoyl-CoA + H2O in the cytosol. 3 hydroxyacyl CoA dehydratase  3 hydroxybutanoyl CoA, encoded by WP_068414432.1.
- 5-Formamido-1-(5-phospho-D-ribosyl)imidazole-4-carboxamide → H2O + IMP in the cytosol. IMP cyclohydrolase (EC 3.5.4.10), encoded by WP_068411269.1.
- 3-Phospho-D-glyceroyl phosphate + ADP ⇌ 3-Phospho-D-glycerate + ATP in the cytosol. Phosphoglycerate kinase, encoded by WP_068415908.1.
- 3-Phospho-D-glycerate ⇌ D-Glycerate 2-phosphate in the cytosol. Phosphoglycerate mutase (EC 5.4.2.12), encoded by WP_068410442.1 or WP_068417717.1.
- D-Glucose 6-phosphate + H2O → D-Glucose + Phosphate in the cytosol. PPGKr (EC 3.1.3.9), encoded by WP_068413761.1.

Genes: WP_068415882.1, WP_084362788.1, WP_068418438.1, WP_068413314.1, WP_068414432.1, WP_084362848.1, WP_068410937.1, WP_068413565.1, WP_068411269.1, WP_068415908.1, WP_068410442.1, WP_068417717.1, WP_068413761.1